Pyruvate oxidation in Zymobacter palmae IAM14233

Genome GCF_003610015.1 (Gammaproteobacteria); 3 of 10 orthologous groups present.

- AceF, Pyruvate/2-oxoglutarate dehydrogenase complex, dihydrolipoamide acyltransferase (E2) component (COG0508; EC 2.3.1.12): ZBT109_RS05530 (WP_027705628.1, 659 aa), ZBT109_RS05620 (WP_027704825.1, 494 aa)
- AceE, Pyruvate dehydrogenase complex, dehydrogenase (E1) component (COG2609; EC 1.2.4.1): ZBT109_RS05525 (WP_027705629.1, 894 aa)
- PDC1, TPP-dependent 2-oxoacid decarboxylase, includes indolepyruvate decarboxylase (COG3961; EC 4.1.1.1): ZBT109_RS05135 (WP_232012870.1, 556 aa)
Not found in this genome: AcoB (COG0022), PorA (COG0674), PorB (COG1013), PorG (COG1014), AcoA (COG1071), PorD (COG1144), PflD (COG1882)
